DTTP biosynthesis in Maribacter litoralis

Class: Pyrimidine metabolism. Proteins placed by automatic annotation (unreviewed entries).

Member: thymidylate synthase (EC 2.1.1.45). Genes: thyA (MARI151_10725, A0A653NKV6)
  dUMP + (6R)-5,10-methylene-5,6,7,8-tetrahydrofolate = 7,8-dihydrofolate + dTMP [RHEA:12104]
